# Cysteine and methionine metabolism - Acetobacter pasteurianus IFO 3283-07
KEGG pathway apu00270
Organism: Acetobacter pasteurianus IFO 3283-07 (Prokaryotes > Bacteria > Alphaproteobacteria > Acetobacter)
The steps and any description are KEGG's general ones. This genome's genes are matched to them by orthology.
Class: Metabolism > Amino acid metabolism

Cysteine and methionine are sulfur-containing amino acids. Cysteine is synthesized from serine through different pathways in different organism groups. In bacteria and plants, cysteine is converted from serine (via acetylserine) by transfer of hydrogen sulfide. In animals, methionine-derived homocysteine is used as sulfur source and its condensation product with serine (cystathionine) is converted to cysteine. Cysteine is metabolized to pyruvate in multiple routes. Methionine is an essential amino acid, which animals cannot synthesize. In bacteria and plants, methionine is synthesized from aspartate. S-Adenosylmethionine (SAM), synthesized from methionine and ATP, is a methyl group donor in many important transfer reactions including DNA methylation for regulation of gene expression. SAM may also be used to regenerate methionine in the methionine salvage pathway.

[Cysteine biosynthesis, serine => cysteine (module M00021, complete in this genome)]
1) L-Serine <=> O-Acetyl-L-serine. L-Serine + Acetyl-CoA <=> O-Acetyl-L-serine + CoA (R00586, EC 2.3.1.30). Catalysed by serine O-acetyltransferase: APA07_17720.
2) O-Acetyl-L-serine + Hydrogen sulfide => L-Cysteine. O-Acetyl-L-serine + Hydrogen sulfide <=> L-Cysteine + Acetate (R00897, EC 2.5.1.47). Catalysed by cysteine synthase: APA07_07480, APA07_22700.

[Methionine salvage pathway (module M00034, partly present)]
1) L-Methionine => S-Adenosyl-L-methionine. Orthophosphate + Diphosphate + S-Adenosyl-L-methionine <=> ATP + L-Methionine + H2O (R00177, EC 2.5.1.6). Catalysed by S-adenosylmethionine synthetase: APA07_02930.
2) S-Adenosyl-L-methionine => S-Adenosylmethioninamine. S-Adenosyl-L-methionine + H+ <=> S-Adenosylmethioninamine + CO2 (R00178, EC 4.1.1.50). Catalysed by S-adenosylmethionine decarboxylase: APA07_24260.
3) S-Adenosylmethioninamine => 5'-Methylthioadenosine. S-Adenosylmethioninamine + Putrescine <=> 5'-Methylthioadenosine + Spermidine (R01920, EC 2.5.1.16). Catalysed by spermidine synthase: APA07_24250.
4) 5'-Methylthioadenosine => 5-Methylthio-D-ribose. 5'-Methylthioadenosine + H2O <=> Adenine + 5-Methylthio-D-ribose (R01401, EC 3.2.2.9). Catalysed by adenosylhomocysteine nucleosidase: APA07_01940.
5) 5-Methylthio-D-ribose => S-Methyl-5-thio-D-ribose 1-phosphate. Reaction R04143. No gene is listed for this step.
Alternative to steps 4-5: 5'-Methylthioadenosine => S-Methyl-5-thio-D-ribose 1-phosphate. 5'-Methylthioadenosine + Orthophosphate <=> Adenine + S-Methyl-5-thio-D-ribose 1-phosphate (R01402, EC 2.4.2.28). Catalysed by 5'-methylthioadenosine phosphorylase: APA07_08090; purine-nucleoside/S-methyl-5'-thioadenosine phosphorylase / adenosine deaminase: APA07_23010.
6) S-Methyl-5-thio-D-ribose 1-phosphate <=> S-Methyl-5-thio-D-ribulose 1-phosphate (R04420, EC 5.3.1.23). Catalysed by methylthioribose-1-phosphate isomerase: APA07_22670.
7) S-Methyl-5-thio-D-ribulose 1-phosphate => 2,3-Diketo-5-methylthiopentyl-1-phosphate. S-Methyl-5-thio-D-ribulose 1-phosphate <=> 2,3-Diketo-5-methylthiopentyl-1-phosphate + H2O (R07392, EC 4.2.1.109). Catalysed by methylthioribulose-1-phosphate dehydratase: APA07_07340.
8) 2,3-Diketo-5-methylthiopentyl-1-phosphate => 2-Hydroxy-3-keto-5-methylthiopentenyl-1-phosphate. Reaction R07393. No gene is listed for this step.
9) 2-Hydroxy-3-keto-5-methylthiopentenyl-1-phosphate => 1,2-Dihydroxy-5-(methylthio)pent-1-en-3-one. Reaction R07394. No gene is listed for this step.
Alternative to steps 8-9: 2,3-Diketo-5-methylthiopentyl-1-phosphate => 1,2-Dihydroxy-5-(methylthio)pent-1-en-3-one. 2,3-Diketo-5-methylthiopentyl-1-phosphate + H2O <=> 1,2-Dihydroxy-5-(methylthio)pent-1-en-3-one + Orthophosphate (R07395, EC 3.1.3.77). Catalysed by enolase-phosphatase E1: APA07_07360.
10) 1,2-Dihydroxy-5-(methylthio)pent-1-en-3-one => 4-Methylthio-2-oxobutanoic acid. 1,2-Dihydroxy-5-(methylthio)pent-1-en-3-one + Oxygen <=> 4-Methylthio-2-oxobutanoic acid + Formate (R07364, EC 1.13.11.54). Catalysed by 1,2-dihydroxy-3-keto-5-methylthiopentene dioxygenase: APA07_07350.
11) 4-Methylthio-2-oxobutanoic acid => L-Methionine. Reaction R07396 or R12507. No gene is listed for this step.

[Methionine biosynthesis, aspartate => homoserine => methionine (module M00017, partly present)]
1) L-Aspartate => 4-Phospho-L-aspartate. ATP + L-Aspartate <=> ADP + 4-Phospho-L-aspartate (R00480, EC 2.7.2.4). Catalysed by aspartate kinase: APA07_11270.
2) 4-Phospho-L-aspartate => L-Aspartate 4-semialdehyde. L-Aspartate 4-semialdehyde + Orthophosphate + NADP+ <=> 4-Phospho-L-aspartate + NADPH + H+ (R02291, EC 1.2.1.11). Catalysed by aspartate-semialdehyde dehydrogenase: APA07_00300.
3) L-Aspartate 4-semialdehyde <=> L-Homoserine. L-Homoserine + NAD+ <=> L-Aspartate 4-semialdehyde + NADH + H+ (R01773, EC 1.1.1.3). Catalysed by homoserine dehydrogenase: APA07_21340. Alternatively: L-Homoserine + NADP+ <=> L-Aspartate 4-semialdehyde + NADPH + H+ (R01775, EC 1.1.1.3). Catalysed by homoserine dehydrogenase: APA07_21340.
4) L-Homoserine <=> O-Succinyl-L-homoserine. Succinyl-CoA + L-Homoserine <=> CoA + O-Succinyl-L-homoserine (R01777, EC 2.3.1.46). Catalysed by homoserine O-acetyltransferase/O-succinyltransferase: APA07_06370.
5) O-Succinyl-L-homoserine => L-Cystathionine. Reaction R03260. No gene is listed for this step.
6) From the product of step 3: L-Homoserine => O-Phospho-L-homoserine. Reaction R01771. No gene is listed for this step.
7) O-Phospho-L-homoserine => L-Cystathionine. Reaction R13363. No gene is listed for this step.
8) L-Cystathionine => L-Homocysteine. L-Cystathionine + H2O <=> L-Homocysteine + Ammonia + Pyruvate (R01286, EC 4.4.1.13). Catalysed by cysteine-S-conjugate beta-lyase: APA07_11930.
9) L-Homocysteine => L-Methionine. 5-Methyltetrahydrofolate + L-Homocysteine <=> Tetrahydrofolate + L-Methionine (R00946, EC 2.1.1.13). Catalysed by 5-methyltetrahydrofolate--homocysteine methyltransferase: APA07_24490. Alternatively: 5-Methyltetrahydropteroyltri-L-glutamate + L-Homocysteine <=> Tetrahydropteroyltri-L-glutamate + L-Methionine (R04405, EC 2.1.1.14). Catalysed by 5-methyltetrahydropteroyltriglutamate--homocysteine methyltransferase: APA07_42270.

[Further reactions]
S-Adenosyl-L-homocysteine => S-Ribosyl-L-homocysteine. S-Adenosyl-L-homocysteine + H2O <=> S-Ribosyl-L-homocysteine + Adenine (R00194, EC 3.2.2.9). Catalysed by adenosylhomocysteine nucleosidase: APA07_01940.
S-Adenosyl-L-homocysteine => L-Homocysteine. S-Adenosyl-L-homocysteine + H2O <=> Adenosine + L-Homocysteine (R00192, EC 3.13.2.1). Catalysed by adenosylhomocysteinase: APA07_07710.
1,2-Dihydroxy-5-(methylthio)pent-1-en-3-one => 3-(Methylthio)propanoate. 1,2-Dihydroxy-5-(methylthio)pent-1-en-3-one + Oxygen <=> 3-(Methylthio)propanoate + Formate + CO (R07363, EC 1.13.11.53). Catalysed by 1,2-dihydroxy-3-keto-5-methylthiopentene dioxygenase: APA07_07350.
L-Homoserine => O-Acetyl-L-homoserine. Acetyl-CoA + L-Homoserine <=> CoA + O-Acetyl-L-homoserine (R01776, EC 2.3.1.31). Catalysed by homoserine O-acetyltransferase/O-succinyltransferase: APA07_06370.
2-Oxobutanoate <=> (S)-2-Aminobutanoate. (S)-2-Aminobutanoate + 2-Oxoglutarate <=> 2-Oxobutanoate + L-Glutamate (R10991, EC 2.6.1.42). Catalysed by branched-chain amino acid aminotransferase: APA07_19460, APA07_21420.
(S)-2-Aminobutanoate => gamma-L-Glutamyl-L-2-aminobutyrate. ATP + L-Glutamate + (S)-2-Aminobutanoate <=> ADP + Orthophosphate + gamma-L-Glutamyl-L-2-aminobutyrate (R10993, EC 6.3.2.2). Catalysed by glutamate---cysteine ligase: APA07_17270.
gamma-L-Glutamyl-L-2-aminobutyrate => Ophthalmate. ATP + gamma-L-Glutamyl-L-2-aminobutyrate + Glycine <=> ADP + Orthophosphate + Ophthalmate (R10994, EC 6.3.2.3). Catalysed by glutathione synthase: APA07_16860.
O-Succinyl-L-homoserine => L-Homocysteine. O-Succinyl-L-homoserine + Hydrogen sulfide <=> L-Homocysteine + Succinate (R01288, EC 2.5.1.-). Catalysed by O-succinylhomoserine sulfhydrylase: APA07_18390.
L-Cysteine <=> Pyruvate. L-Cysteine + H2O <=> Hydrogen sulfide + Pyruvate + Ammonia (R00782, EC 4.4.1.13). Catalysed by cysteine-S-conjugate beta-lyase: APA07_11930.
3-Sulfino-L-alanine <=> L-Alanine + Sulfur dioxide (R00863, EC 4.1.1.12). Catalysed by aspartate 4-decarboxylase: APA07_04430, APA07_15490.
3-Sulfino-L-alanine => 3-Sulfinylpyruvate. 3-Sulfino-L-alanine + 2-Oxoglutarate <=> 3-Sulfinylpyruvate + L-Glutamate (R02619, EC 2.6.1.1). Catalysed by aspartate aminotransferase: APA07_19530, APA07_19540, APA07_20750.
Mercaptopyruvate => Pyruvate. Mercaptopyruvate + Thioredoxin <=> Hydrogen sulfide + Pyruvate + Thioredoxin disulfide (R03105, EC 2.8.1.2). Catalysed by thiosulfate/3-mercaptopyruvate sulfurtransferase: APA07_03780, APA07_11940.
L-Cysteine <=> Mercaptopyruvate. L-Cysteine + 2-Oxoglutarate <=> Mercaptopyruvate + Glutamate (R00896, EC 2.6.1.1). Catalysed by aspartate aminotransferase: APA07_19530, APA07_19540, APA07_20750.
L-Cysteate <=> 3-Sulfopyruvate. L-Cysteate + 2-Oxoglutarate <=> 3-Sulfopyruvate + L-Glutamate (R02433, EC 2.6.1.1). Catalysed by aspartate aminotransferase: APA07_19530, APA07_19540, APA07_20750.
L-Cystine => Thiocysteine. L-Cystine + H2O <=> Pyruvate + Ammonia + Thiocysteine (R02408, EC 4.4.1.13). Catalysed by cysteine-S-conjugate beta-lyase: APA07_11930.
O-Phospho-L-serine <=> 3-Phosphonooxypyruvate. O-Phospho-L-serine + 2-Oxoglutarate <=> 3-Phosphonooxypyruvate + L-Glutamate (R04173, EC 2.6.1.52). Catalysed by phosphoserine aminotransferase: APA07_00230.
3-Phosphonooxypyruvate <=> 3-Phospho-D-glycerate. 3-Phospho-D-glycerate + NAD+ <=> 3-Phosphonooxypyruvate + NADH + H+ (R01513, EC 1.1.1.95). Catalysed by D-3-phosphoglycerate dehydrogenase / 2-oxoglutarate reductase: APA07_11910.
O-Phospho-L-serine => L-Cysteine. O-Phospho-L-serine + Hydrogen sulfide <=> L-Cysteine + Orthophosphate (R07274, EC 2.5.1.47). Catalysed by cysteine synthase: APA07_07480, APA07_22700.

[Compounds on the reference map, across all species]
S-Adenosyl-L-methionine; S-Adenosyl-L-homocysteine; Pyruvate; L-Alanine; L-Aspartate; Glutathione; Sulfate; L-Serine; L-Methionine; Sulfite; L-Cysteine; 2-Oxobutanoate; L-Homocysteine; 5'-Methylthioadenosine; 3-Phospho-D-glycerate; L-Homoserine; Hydrogen sulfide; Methanethiol; L-Aspartate 4-semialdehyde; L-Cystine; L-Cysteate; 3-Sulfino-L-alanine; D-Cysteine; Mercaptopyruvate; O-Acetyl-L-serine; O-Phospho-L-serine; O-Acetyl-L-homoserine; O-Phospho-L-homoserine; O-Succinyl-L-homoserine; S-Adenosylmethioninamine; 4-Methylthio-2-oxobutanoic acid; 1-Aminocyclopropane-1-carboxylate; L-Homocystine; Thiocysteine; Dehydroalanine; L-Cystathionine; (S)-2-Aminobutanoate; L-Methionine S-oxide; 4-Phospho-L-aspartate; 5-Methylthio-D-ribose; N-Formylmethionine; 3-Phosphonooxypyruvate; S-Inosyl-L-homocysteine; S-Ribosyl-L-homocysteine; S-Methyl-5-thio-D-ribose 1-phosphate; S-Methyl-5-thio-D-ribulose 1-phosphate; Nicotianamine; Aminoacyl-L-methionine; S-Glutathionyl-L-cysteine; 3-Sulfinylpyruvate; 3-Sulfopyruvate; 3-Mercaptolactate; S-Sulfo-L-cysteine; Ethylene; 3-(Methylthio)propanoate; Sulfur dioxide; 1-Deoxy-D-xylulose 5-phosphate; HSO3-; (S)-3-Sulfolactate; (2R)-3-Sulfolactate; 1,2-Dihydroxy-5-(methylthio)pent-1-en-3-one; 2,3-Diketo-5-methylthiopentyl-1-phosphate; 2-Hydroxy-3-keto-5-methylthiopentenyl-1-phosphate; N-Acyl-L-homoserine lactone; 5'-S-Methyl-5'-thioinosine; gamma-L-Glutamyl-L-2-aminobutyrate; Ophthalmate; S-Methyl-1-thio-D-xylulose 5-phosphate

[Modules complete in this genome]
Cysteine biosynthesis, serine => cysteine (M00021)

[Related pathways]
Glycolysis / Gluconeogenesis; Alanine, aspartate and glutamate metabolism; Glycine, serine and threonine metabolism; Valine, leucine and isoleucine biosynthesis; Taurine and hypotaurine metabolism; Glutathione metabolism; Pyruvate metabolism; Propanoate metabolism; Pantothenate and CoA biosynthesis; Terpenoid backbone biosynthesis; Sulfur metabolism
